Myo-inositol degradation into D-glucuronate in Ophiocordyceps camponoti-floridani

Class: Polyol metabolism. Proteins placed by automatic annotation (unreviewed entries).

Sub-pathway: D-glucuronate from myo-inositol
Step 1 of 1: inositol oxygenase (EC 1.13.99.1). Genes: GQ602_004692 (A0A8H4Q4A6)
  myo-inositol + O2 = D-glucuronate + H2O + H(+) [RHEA:23696]
